Pathway: Aminoacyl-tRNA biosynthesis - Thermoplasma volcanium
KEGG pathway tvo00970
Organism: Thermoplasma volcanium (Prokaryotes > Archaea > Thermoplasmatota > Thermoplasma)
Derived from the reference map by orthology, which does not show that the pathway is active here.
Class: Genetic Information Processing > Translation

## Reactions
L-Tyrosine => L-Tyrosyl-tRNA(Tyr). ATP + L-Tyrosine + tRNA(Tyr) <=> AMP + Diphosphate + L-Tyrosyl-tRNA(Tyr) (R02918, EC 6.1.1.1). Catalysed by tyrosyl-tRNA synthetase: TVG1042450.
L-Alanine => L-Alanyl-tRNA. ATP + L-Alanine + tRNA(Ala) <=> AMP + Diphosphate + L-Alanyl-tRNA (R03038, EC 6.1.1.7). Catalysed by alanyl-tRNA synthetase: TVG0769525, TVG0850702.
L-Arginine => L-Arginyl-tRNA(Arg). ATP + L-Arginine + tRNA(Arg) <=> AMP + Diphosphate + L-Arginyl-tRNA(Arg) (R03646, EC 6.1.1.19). Catalysed by arginyl-tRNA synthetase: TVG1388781.
L-Aspartate => L-Aspartyl-tRNA(Asn). ATP + L-Aspartate + tRNA(Asn) <=> AMP + Diphosphate + L-Aspartyl-tRNA(Asn) (R03647, EC 6.1.1.23). Catalysed by nondiscriminating aspartyl-tRNA synthetase: TVG1147365.
L-Asparagine => L-Asparaginyl-tRNA(Asn). ATP + L-Asparagine + tRNA(Asn) <=> AMP + Diphosphate + L-Asparaginyl-tRNA(Asn) (R03648, EC 6.1.1.22). Catalysed by asparaginyl-tRNA synthetase: TVG0653071, TVG1050051.
L-Cysteine => L-Cysteinyl-tRNA(Cys). ATP + L-Cysteine + tRNA(Cys) <=> AMP + Diphosphate + L-Cysteinyl-tRNA(Cys) (R03650, EC 6.1.1.16). Catalysed by cysteinyl-tRNA synthetase: TVG1307912.
Glutaminyl-tRNA => L-Glutamyl-tRNA(Gln). Glutaminyl-tRNA + L-Glutamate + Orthophosphate + ADP <=> L-Glutamyl-tRNA(Gln) + L-Glutamine + ATP + H2O (R03905, EC 6.3.5.7). Catalysed by glutamyl-tRNA(Gln) amidotransferase subunit E: TVG1166951; glutamyl-tRNA(Gln) amidotransferase subunit D: TVG1168744.
Glycine => Glycyl-tRNA(Gly). ATP + Glycine + tRNA(Gly) <=> AMP + Diphosphate + Glycyl-tRNA(Gly) (R03654, EC 6.1.1.14). Catalysed by glycyl-tRNA synthetase: TVG1462161.
L-Histidine => L-Histidyl-tRNA(His). ATP + L-Histidine + tRNA(His) <=> AMP + Diphosphate + L-Histidyl-tRNA(His) (R03655, EC 6.1.1.21). Catalysed by histidyl-tRNA synthetase: TVG0164058.
L-Isoleucine => L-Isoleucyl-tRNA(Ile). ATP + L-Isoleucine + tRNA(Ile) <=> AMP + Diphosphate + L-Isoleucyl-tRNA(Ile) (R03656, EC 6.1.1.5). Catalysed by isoleucyl-tRNA synthetase: TVG0867938.
L-Leucine => L-Leucyl-tRNA. ATP + L-Leucine + tRNA(Leu) <=> AMP + Diphosphate + L-Leucyl-tRNA (R03657, EC 6.1.1.4). Catalysed by leucyl-tRNA synthetase: TVG0775903.
L-Lysine => L-Lysyl-tRNA. ATP + L-Lysine + tRNA(Lys) <=> AMP + Diphosphate + L-Lysyl-tRNA (R03658, EC 6.1.1.6). Catalysed by lysyl-tRNA synthetase, class I: TVG1282914.
L-Methionine => L-Methionyl-tRNA. ATP + L-Methionine + tRNA(Met) <=> AMP + Diphosphate + L-Methionyl-tRNA (R03659, EC 6.1.1.10). Catalysed by methionyl-tRNA synthetase: TVG1284612.
L-Phenylalanine => L-Phenylalanyl-tRNA(Phe). ATP + L-Phenylalanine + tRNA(Phe) <=> AMP + Diphosphate + L-Phenylalanyl-tRNA(Phe) (R03660, EC 6.1.1.20). Catalysed by phenylalanyl-tRNA synthetase alpha chain: TVG1092683; phenylalanyl-tRNA synthetase beta chain: TVG0596849.
L-Proline => L-Prolyl-tRNA(Pro). ATP + L-Proline + tRNA(Pro) <=> AMP + Diphosphate + L-Prolyl-tRNA(Pro) (R03661, EC 6.1.1.15). Catalysed by prolyl-tRNA synthetase: TVG1138861.
L-Serine => L-Seryl-tRNA(Ser). ATP + L-Serine + tRNA(Ser) <=> AMP + Diphosphate + L-Seryl-tRNA(Ser) (R03662, EC 6.1.1.11). Catalysed by seryl-tRNA synthetase: TVG1039759.
L-Threonine => L-Threonyl-tRNA(Thr). ATP + L-Threonine + tRNA(Thr) <=> AMP + Diphosphate + L-Threonyl-tRNA(Thr) (R03663, EC 6.1.1.3). Catalysed by threonyl-tRNA synthetase: TVG1345067.
L-Tryptophan => L-Tryptophanyl-tRNA(Trp). ATP + L-Tryptophan + tRNA(Trp) <=> AMP + Diphosphate + L-Tryptophanyl-tRNA(Trp) (R03664, EC 6.1.1.2). Catalysed by tryptophanyl-tRNA synthetase: TVG1316213.
L-Valine => L-Valyl-tRNA(Val). ATP + L-Valine + tRNA(Val) <=> AMP + Diphosphate + L-Valyl-tRNA(Val) (R03665, EC 6.1.1.9). Catalysed by valyl-tRNA synthetase: TVG0034869.
L-Aspartate => L-Aspartyl-tRNA(Asp). tRNA(Asp) + L-Aspartate + ATP <=> L-Aspartyl-tRNA(Asp) + Diphosphate + AMP (R05577, EC 6.1.1.12, 6.1.1.23). Catalysed by aspartyl-tRNA synthetase: TVG1147365.
L-Glutamate => L-Glutamyl-tRNA(Glu). tRNA(Glu) + L-Glutamate + ATP <=> L-Glutamyl-tRNA(Glu) + Diphosphate + AMP (R05578, EC 6.1.1.17). Catalysed by glutamyl-tRNA synthetase: TVG1143889.
L-Serine => L-Seryl-tRNA(Sec). ATP + L-Serine + tRNA(Sec) <=> AMP + Diphosphate + L-Seryl-tRNA(Sec) (R08218, EC 6.1.1.11). Catalysed by seryl-tRNA synthetase: TVG1039759.

## Other genes on the map
tRNA-Ala-1: tRNA-Ala [K14218]
tRNA-Ala-2: tRNA-Ala [K14218]
tRNA-Ala-3: tRNA-Ala [K14218]
tRNA-Arg-1: tRNA-Arg [K14219]
tRNA-Arg-2: tRNA-Arg [K14219]
tRNA-Arg-3: tRNA-Arg [K14219]
tRNA-Arg-4: tRNA-Arg [K14219]
tRNA-Arg-5: tRNA-Arg [K14219]
tRNA-Asn: tRNA-Asn [K14220]
tRNA-Asp: tRNA-Asp [K14221]
tRNA-Cys: tRNA-Cys [K14222]
tRNA-Gln-1: tRNA-Gln [K14223]
tRNA-Gln-2: tRNA-Gln [K14223]
tRNA-Glu-1: tRNA-Glu [K14224]
tRNA-Glu-2: tRNA-Glu [K14224]
tRNA-Gly-1: tRNA-Gly [K14225]
tRNA-Gly-2: tRNA-Gly [K14225]
tRNA-Gly-3: tRNA-Gly [K14225]
tRNA-His: tRNA-His [K14226]
tRNA-Ile: tRNA-Ile [K14227]
tRNA-Leu-1: tRNA-Leu [K14228]
tRNA-Leu-2: tRNA-Leu [K14228]
tRNA-Leu-3: tRNA-Leu [K14228]
tRNA-Leu-4: tRNA-Leu [K14228]
tRNA-Leu-5: tRNA-Leu [K14228]
tRNA-Lys-1: tRNA-Lys [K14229]
tRNA-Lys-2: tRNA-Lys [K14229]
tRNA-Met-1: tRNA-Met [K14230]
tRNA-Met-2: tRNA-Met [K14230]
tRNA-Met-3: tRNA-Met [K14230]
tRNA-Phe: tRNA-Phe [K14231]
tRNA-Pro-1: tRNA-Pro [K14232]
tRNA-Pro-2: tRNA-Pro [K14232]
tRNA-Pro-3: tRNA-Pro [K14232]
tRNA-Ser-1: tRNA-Ser [K14233]
tRNA-Ser-2: tRNA-Ser [K14233]
tRNA-Ser-3: tRNA-Ser [K14233]
tRNA-Ser-4: tRNA-Ser [K14233]
tRNA-Thr-1: tRNA-Thr [K14234]
tRNA-Thr-2: tRNA-Thr [K14234]
tRNA-Thr-3: tRNA-Thr [K14234]
tRNA-Trp: tRNA-Trp [K14235]
tRNA-Tyr: tRNA-Tyr [K14236]
tRNA-Val-1: tRNA-Val [K14237]
tRNA-Val-2: tRNA-Val [K14237]
tRNA-Val-3: tRNA-Val [K14237]

## Compounds on the reference map, across all species
L-Glutamate; Glycine; L-Alanine; L-Lysine; L-Aspartate; L-Arginine; L-Glutamine; L-Serine; L-Methionine; L-Tryptophan; L-Phenylalanine; L-Tyrosine; L-Cysteine; Tetrahydrofolate; L-Leucine; L-Histidine; L-Proline; L-Asparagine; L-Valine; L-Threonine; 10-Formyltetrahydrofolate; L-Isoleucine; L-Alanyl-tRNA; O-Phospho-L-serine; L-Lysyl-tRNA; L-Leucyl-tRNA; L-Arginyl-tRNA(Arg); Glutaminyl-tRNA; Glycyl-tRNA(Gly); L-Methionyl-tRNA; L-Seryl-tRNA(Ser); L-Valyl-tRNA(Val); L-Prolyl-tRNA(Pro); L-Tyrosyl-tRNA(Tyr); L-Aspartyl-tRNA(Asp); L-Glutamyl-tRNA(Glu); L-Histidyl-tRNA(His); L-Threonyl-tRNA(Thr); L-Cysteinyl-tRNA(Cys); L-Isoleucyl-tRNA(Ile); N-Formylmethionyl-tRNA; L-Asparaginyl-tRNA(Asn); L-Phenylalanyl-tRNA(Phe); L-Tryptophanyl-tRNA(Trp); L-Glutamyl-tRNA(Gln); L-Aspartyl-tRNA(Asn); L-Seryl-tRNA(Sec); L-Selenocysteinyl-tRNA(Sec); L-Pyrrolysine; O-Phosphoseryl-tRNA(Sec); O-Phosphoseryl-tRNA(Cys); L-Pyrrolysyl-tRNA(Pyl)
